Phenylalanine metabolism - Microcaecilia unicolor
KEGG pathway muo00360
Organism: Microcaecilia unicolor (Eukaryotes > Animals > Amphibians > Gymnophiona)
Projected from a reference pathway through KEGG orthologs, so not all of it need apply to this organism.
Class: Metabolism > Amino acid metabolism

Reactions:
- Phenylacetyl-CoA => Phenylacetylglycine. Phenylacetyl-CoA + Glycine <=> Phenylacetylglycine + CoA (R05841, EC 2.3.1.192). Catalysed by glycine N-phenylacetyltransferase: 115482225.
- Phenylpyruvate <=> L-Phenylalanine. L-Phenylalanine + 2-Oxoglutarate <=> Phenylpyruvate + L-Glutamate (R00694, EC 2.6.1.1, 2.6.1.5). Catalysed by tyrosine aminotransferase: TAT (115471010); aspartate aminotransferase, cytoplasmic: GOT1L1 (115468110), GOT1 (115470044); aspartate aminotransferase, mitochondrial: GOT2 (115470422).
- Phenylpyruvate => 2-Hydroxyphenylacetate. Phenylpyruvate + Oxygen <=> 2-Hydroxyphenylacetate + CO2 (R01372, EC 1.13.11.27). Catalysed by 4-hydroxyphenylpyruvate dioxygenase: 115479965, 115482622, 115479662.
- Phenylacetaldehyde <=> Phenylacetic acid. Phenylacetaldehyde + NAD+ + H2O <=> Phenylacetic acid + NADH + H+ (R02536, EC 1.2.1.5). Catalysed by aldehyde dehydrogenase (NAD(P)+): 115480105, ALDH3B1 (115482665).
- Phenylacetaldehyde <=> Phenylacetic acid. Phenylacetaldehyde + NADP+ + H2O <=> Phenylacetic acid + NADPH + H+ (R02537, EC 1.2.1.5). Catalysed by aldehyde dehydrogenase (NAD(P)+): 115480105, ALDH3B1.
- Phenylpyruvate <=> 2-Hydroxy-3-phenylpropenoate (R01378, EC 5.3.2.1). Catalysed by phenylpyruvate tautomerase: MIF (115480234).
- L-Phenylalanine => Phenylpyruvate. L-Phenylalanine + H2O + Oxygen <=> Phenylpyruvate + Ammonia + Hydrogen peroxide (R00689, EC 1.4.3.2). Catalysed by L-amino-acid oxidase: IL4I1 (115465000).
- L-Phenylalanine => Phenethylamine. L-Phenylalanine <=> Phenethylamine + CO2 (R00699, EC 4.1.1.28). Catalysed by aromatic-L-amino-acid/L-tryptophan decarboxylase: DDC (115474185).
- Phenethylamine <=> Phenylacetaldehyde. Phenethylamine + Oxygen + H2O <=> Phenylacetaldehyde + Ammonia + Hydrogen peroxide (R02613, EC 1.4.3.21, 1.4.3.4). Catalysed by monoamine oxidase: 115469568, 115469747, 115458927; primary-amine oxidase: 115481417.
- L-Phenylalanine => L-Tyrosine. Tetrahydrobiopterin + L-Phenylalanine + Oxygen <=> Dihydrobiopterin + L-Tyrosine + H2O (R01795, EC 1.14.16.1). Catalysed by phenylalanine-4-hydroxylase: PAH (115477487).

Compounds on the reference map, across all species:
Pyruvate; Acetyl-CoA; Succinate; L-Phenylalanine; L-Tyrosine; Acetaldehyde; Succinyl-CoA; Fumarate; Phenylpyruvate; trans-Cinnamate; Benzoyl-CoA; Phenylacetyl-CoA; 2-Hydroxy-2,4-pentadienoate; Phenylacetaldehyde; 4-Hydroxyphenylacetate; 3-(2-Hydroxyphenyl)propanoate; trans-2-Hydroxycinnamate; alpha-Oxo-benzeneacetic acid; 3-Oxoadipyl-CoA; D-Phenylalanine; 2-Phenylacetamide; 2-Hydroxy-3-phenylpropenoate; N-Acetyl-L-phenylalanine; 4-Hydroxy-2-oxopentanoate; 3-(2,3-Dihydroxyphenyl)propanoate; Phenylacetylglutamine; 2-Hydroxy-6-oxonona-2,4-diene-1,9-dioate; Phenethylamine; 3-Hydroxyphenylacetate; Phenylacetylglycine; Phenyllactate; Phenylpropanoate; 2-Hydroxyphenylacetate; Phenylethyl alcohol; 2,6-Dihydroxyphenylacetate; Phenylacetic acid; 3-(3-Hydroxyphenyl)propanoic acid; cis-3-(Carboxy-ethyl)-3,5-cyclo-hexadiene-1,2-diol; trans-3-Hydroxycinnamate; cis-3-(3-Carboxyethenyl)-3,5-cyclohexadiene-1,2-diol; trans-2,3-Dihydroxycinnamate; 2-Hydroxy-6-ketononatrienedioate; 5-Carboxy-2-pentenoyl-CoA; (3S)-3-Hydroxyadipyl-CoA; Phenylglyoxylyl-CoA; 3-Oxo-5,6-dehydrosuberyl-CoA; 3-Oxo-5,6-dehydrosuberyl-CoA semialdehyde; 2-Oxepin-2(3H)-ylideneacetyl-CoA; 2-(1,2-Epoxy-1,2-dihydrophenyl)acetyl-CoA

Related pathways:
- Glycolysis / Gluconeogenesis; Citrate cycle (TCA cycle); Tyrosine metabolism; Phenylalanine, tyrosine and tryptophan biosynthesis
